AGORA2 Eggerthella lenta Valencia: Exchange/demand reaction
Organism: Eggerthella lenta Valencia
110 reactions and 204 genes.

reaction | equation | compartment | EC | gene rule | PMID
DM_atp_c_: Demand for ATP, Cytosolic | ATP + Water => ADP + proton + hydrogenphosphate | cytosol | - | - | -
dreplication: DNA replication | => DNA replication | cytosol | - | (Eggerthella_lenta_Valencia.CDS.376_CDS or Eggerthella_lenta_Valencia.CDS.376) and (Eggerthella_lenta_Valencia.CDS.1195_CDS or Eggerthella_lenta_Valencia.CDS.1195) and unknown gene and (Eggerthella_lenta_Valencia.CDS.210_CDS or Eggerthella_lenta_Valencia.CDS.210) and (Eggerthella_lenta_Valencia.CDS.804 or Eggerthella_lenta_Valencia.CDS.804_CDS or Eggerthella_lenta_Valencia.CDS.1146 or Eggerthella_lenta_Valencia.CDS.1146_CDS) and (Eggerthella_lenta_Valencia.CDS.1731_CDS or Eggerthella_lenta_Valencia.CDS.1731) and (Eggerthella_lenta_Valencia.CDS.1714_CDS or Eggerthella_lenta_Valencia.CDS.1714) and (Eggerthella_lenta_Valencia.CDS.1727_CDS or Eggerthella_lenta_Valencia.CDS.1727) and unknown gene and (Eggerthella_lenta_Valencia.CDS.2527_CDS or Eggerthella_lenta_Valencia.CDS.2527 or Eggerthella_lenta_Valencia.CDS.846 or Eggerthella_lenta_Valencia.CDS.846_CDS) and unknown gene and (Eggerthella_lenta_Valencia.CDS.1613_CDS or Eggerthella_lenta_Valencia.CDS.1613) and (Eggerthella_lenta_Valencia.CDS.1621_CDS or Eggerthella_lenta_Valencia.CDS.1621) and (Eggerthella_lenta_Valencia.CDS.1726_CDS or Eggerthella_lenta_Valencia.CDS.1726) and (Eggerthella_lenta_Valencia.CDS.167 or Eggerthella_lenta_Valencia.CDS.167_CDS) and unknown gene and (Eggerthella_lenta_Valencia.CDS.3005_CDS or Eggerthella_lenta_Valencia.CDS.3005) and (Eggerthella_lenta_Valencia.CDS.166 or Eggerthella_lenta_Valencia.CDS.166_CDS) and (Eggerthella_lenta_Valencia.CDS.1824_CDS or Eggerthella_lenta_Valencia.CDS.1824) and (Eggerthella_lenta_Valencia.CDS.3279_CDS or Eggerthella_lenta_Valencia.CDS.3279) and (Eggerthella_lenta_Valencia.CDS.1730 or Eggerthella_lenta_Valencia.CDS.1730_CDS) and (Eggerthella_lenta_Valencia.CDS.141 or Eggerthella_lenta_Valencia.CDS.141_CDS) and unknown gene | -
pbiosynthesis: Protein biosynthesis | => Protein biosynthesis | cytosol | - | (Eggerthella_lenta_Valencia.CDS.1874_CDS or Eggerthella_lenta_Valencia.CDS.1874) and (Eggerthella_lenta_Valencia.CDS.406_CDS or Eggerthella_lenta_Valencia.CDS.406) and (Eggerthella_lenta_Valencia.CDS.2099_CDS or Eggerthella_lenta_Valencia.CDS.2099) and (Eggerthella_lenta_Valencia.CDS.663_CDS or Eggerthella_lenta_Valencia.CDS.663) and (Eggerthella_lenta_Valencia.CDS.132_CDS or Eggerthella_lenta_Valencia.CDS.132) and (Eggerthella_lenta_Valencia.CDS.3174_CDS or Eggerthella_lenta_Valencia.CDS.3174) and (Eggerthella_lenta_Valencia.CDS.62_CDS or Eggerthella_lenta_Valencia.CDS.62) and (Eggerthella_lenta_Valencia.CDS.2142 or Eggerthella_lenta_Valencia.CDS.2142_CDS) and (Eggerthella_lenta_Valencia.CDS.2964_CDS or Eggerthella_lenta_Valencia.CDS.2964) and (Eggerthella_lenta_Valencia.CDS.1875_CDS or Eggerthella_lenta_Valencia.CDS.1875) and (Eggerthella_lenta_Valencia.CDS.404_CDS or Eggerthella_lenta_Valencia.CDS.404) and (Eggerthella_lenta_Valencia.CDS.417 or Eggerthella_lenta_Valencia.CDS.417_CDS) and (Eggerthella_lenta_Valencia.CDS.2013_CDS or Eggerthella_lenta_Valencia.CDS.2013) and (Eggerthella_lenta_Valencia.CDS.408_CDS or Eggerthella_lenta_Valencia.CDS.408) and (Eggerthella_lenta_Valencia.CDS.407 or Eggerthella_lenta_Valencia.CDS.407_CDS) and unknown gene and (Eggerthella_lenta_Valencia.CDS.153_CDS or Eggerthella_lenta_Valencia.CDS.153) and (Eggerthella_lenta_Valencia.CDS.1314 or Eggerthella_lenta_Valencia.CDS.1314_CDS) and (Eggerthella_lenta_Valencia.CDS.1715_CDS or Eggerthella_lenta_Valencia.CDS.1715) and (Eggerthella_lenta_Valencia.CDS.1655 or Eggerthella_lenta_Valencia.CDS.1655_CDS) and (Eggerthella_lenta_Valencia.CDS.793_CDS or Eggerthella_lenta_Valencia.CDS.793) and (Eggerthella_lenta_Valencia.CDS.344 or Eggerthella_lenta_Valencia.CDS.344_CDS) and (Eggerthella_lenta_Valencia.CDS.1795_CDS or Eggerthella_lenta_Valencia.CDS.1795) and (Eggerthella_lenta_Valencia.CDS.2190_CDS or Eggerthella_lenta_Valencia.CDS.2190) and (Eggerthella_lenta_Valencia.CDS.2141 or Eggerthella_lenta_Valencia.CDS.2141_CDS) and (Eggerthella_lenta_Valencia.CDS.1641_CDS or Eggerthella_lenta_Valencia.CDS.1641) and (Eggerthella_lenta_Valencia.CDS.2831_CDS or Eggerthella_lenta_Valencia.CDS.2831) and (Eggerthella_lenta_Valencia.CDS.411 or Eggerthella_lenta_Valencia.CDS.411_CDS) and (Eggerthella_lenta_Valencia.CDS.412_CDS or Eggerthella_lenta_Valencia.CDS.412) and (Eggerthella_lenta_Valencia.CDS.3056_CDS or Eggerthella_lenta_Valencia.CDS.3056) and (Eggerthella_lenta_Valencia.CDS.3172 or Eggerthella_lenta_Valencia.CDS.3172_CDS) and (Eggerthella_lenta_Valencia.CDS.410_CDS or Eggerthella_lenta_Valencia.CDS.410) and (Eggerthella_lenta_Valencia.CDS.230 or Eggerthella_lenta_Valencia.CDS.230_CDS) and (Eggerthella_lenta_Valencia.CDS.419 or Eggerthella_lenta_Valencia.CDS.419_CDS) and (Eggerthella_lenta_Valencia.CDS.206 or Eggerthella_lenta_Valencia.CDS.206_CDS) and unknown gene and (Eggerthella_lenta_Valencia.CDS.192_CDS or Eggerthella_lenta_Valencia.CDS.192) and (Eggerthella_lenta_Valencia.CDS.454_CDS or Eggerthella_lenta_Valencia.CDS.454) and (Eggerthella_lenta_Valencia.CDS.789_CDS or Eggerthella_lenta_Valencia.CDS.789) and (Eggerthella_lenta_Valencia.CDS.3169_CDS or Eggerthella_lenta_Valencia.CDS.3169) and (Eggerthella_lenta_Valencia.CDS.1906 or Eggerthella_lenta_Valencia.CDS.1906_CDS) and (Eggerthella_lenta_Valencia.CDS.794 or Eggerthella_lenta_Valencia.CDS.794_CDS) and (Eggerthella_lenta_Valencia.CDS.1905 or Eggerthella_lenta_Valencia.CDS.1905_CDS) and (Eggerthella_lenta_Valencia.CDS.1381_CDS or Eggerthella_lenta_Valencia.CDS.1381) and (Eggerthella_lenta_Valencia.CDS.229 or Eggerthella_lenta_Valencia.CDS.229_CDS) and (Eggerthella_lenta_Valencia.CDS.3002_CDS or Eggerthella_lenta_Valencia.CDS.3002) and (Eggerthella_lenta_Valencia.CDS.450 or Eggerthella_lenta_Valencia.CDS.450_CDS) and (Eggerthella_lenta_Valencia.CDS.788 or Eggerthella_lenta_Valencia.CDS.788_CDS) and (Eggerthella_lenta_Valencia.CDS.416 or Eggerthella_lenta_Valencia.CDS.416_CDS) and (Eggerthella_lenta_Valencia.CDS.3171 or Eggerthella_lenta_Valencia.CDS.3171_CDS) and (Eggerthella_lenta_Valencia.CDS.3173_CDS or Eggerthella_lenta_Valencia.CDS.3173) and (Eggerthella_lenta_Valencia.CDS.338 or Eggerthella_lenta_Valencia.CDS.338_CDS) and (Eggerthella_lenta_Valencia.CDS.791 or Eggerthella_lenta_Valencia.CDS.791_CDS) and (Eggerthella_lenta_Valencia.CDS.415 or Eggerthella_lenta_Valencia.CDS.415_CDS) and (Eggerthella_lenta_Valencia.CDS.1734 or Eggerthella_lenta_Valencia.CDS.1734_CDS) and (Eggerthella_lenta_Valencia.CDS.405 or Eggerthella_lenta_Valencia.CDS.405_CDS) and (Eggerthella_lenta_Valencia.CDS.223_CDS or Eggerthella_lenta_Valencia.CDS.223) and (Eggerthella_lenta_Valencia.CDS.61_CDS or Eggerthella_lenta_Valencia.CDS.61) and (Eggerthella_lenta_Valencia.CDS.418 or Eggerthella_lenta_Valencia.CDS.418_CDS) and (Eggerthella_lenta_Valencia.CDS.1199 or Eggerthella_lenta_Valencia.CDS.1199_CDS) and (Eggerthella_lenta_Valencia.CDS.2997_CDS or Eggerthella_lenta_Valencia.CDS.2997) and (Eggerthella_lenta_Valencia.CDS.790_CDS or Eggerthella_lenta_Valencia.CDS.790) and (Eggerthella_lenta_Valencia.CDS.1713_CDS or Eggerthella_lenta_Valencia.CDS.1713) and (Eggerthella_lenta_Valencia.CDS.3290 or Eggerthella_lenta_Valencia.CDS.3290_CDS) and (Eggerthella_lenta_Valencia.CDS.413 or Eggerthella_lenta_Valencia.CDS.413_CDS) and (Eggerthella_lenta_Valencia.CDS.1712 or Eggerthella_lenta_Valencia.CDS.1712_CDS) and (Eggerthella_lenta_Valencia.CDS.3291 or Eggerthella_lenta_Valencia.CDS.3291_CDS) and (Eggerthella_lenta_Valencia.CDS.1380 or Eggerthella_lenta_Valencia.CDS.1380_CDS) and (Eggerthella_lenta_Valencia.CDS.2944_CDS or Eggerthella_lenta_Valencia.CDS.2944) and (Eggerthella_lenta_Valencia.CDS.1823 or Eggerthella_lenta_Valencia.CDS.1823_CDS) and (Eggerthella_lenta_Valencia.CDS.409_CDS or Eggerthella_lenta_Valencia.CDS.409) and (Eggerthella_lenta_Valencia.CDS.249 or Eggerthella_lenta_Valencia.CDS.249_CDS) and (Eggerthella_lenta_Valencia.CDS.3088 or Eggerthella_lenta_Valencia.CDS.3088_CDS) and unknown gene and (Eggerthella_lenta_Valencia.CDS.420_CDS or Eggerthella_lenta_Valencia.CDS.420) and (Eggerthella_lenta_Valencia.CDS.414 or Eggerthella_lenta_Valencia.CDS.414_CDS) and (Eggerthella_lenta_Valencia.CDS.3292 or Eggerthella_lenta_Valencia.CDS.3292_CDS) | -
rtranscription: RNA transcription | => RNA transcription | cytosol | - | unknown gene and (Eggerthella_lenta_Valencia.CDS.2571_CDS or Eggerthella_lenta_Valencia.CDS.2571) and (Eggerthella_lenta_Valencia.CDS.2572 or Eggerthella_lenta_Valencia.CDS.2572_CDS) and (Eggerthella_lenta_Valencia.CDS.3170_CDS or Eggerthella_lenta_Valencia.CDS.3170) and (Eggerthella_lenta_Valencia.CDS.1508 or Eggerthella_lenta_Valencia.CDS.1508_CDS) and unknown gene and (Eggerthella_lenta_Valencia.CDS.226_CDS or Eggerthella_lenta_Valencia.CDS.226) and (Eggerthella_lenta_Valencia.CDS.209 or Eggerthella_lenta_Valencia.CDS.209_CDS) and unknown genes and (Eggerthella_lenta_Valencia.CDS.531 or Eggerthella_lenta_Valencia.CDS.531_CDS) and (Eggerthella_lenta_Valencia.CDS.145 or Eggerthella_lenta_Valencia.CDS.145_CDS) and unknown gene | -
Boundary reactions, cytosol, leaves the system: 4-Hydroxy-benzyl alcohol; 5-deoxyribose; teichuronic acid (GlcA + GalNac, 45 repeating unit).
Boundary reactions, extracellular space, both ways: meso-2,6-Diaminoheptanedioate; 2-Oxobutanoate; 4-Aminobutanoate; Acetate; Adenosine; Adenosylcobalamin; L-alanine; L-alanyl-L-aspartate; L-alanyl-L-glutamine; L-alanyl-L-glutamate; L-alanylglycine; L-alanyl-L-histidine; L-alanyl-L-leucine; L-alanyl-L-threonine; Allantoin; L-arginine; L-asparagine; arsenite; arsenate; Biotin; benzoate; Benzamide; calcium(2+); Cob(I)alamin; Cob(II)alamin; Cadmium; L-cysteinylglycine; Choline; Choline sulfate; Chloride; Carbon dioxide; Co2+; L-Carnitine; cytosine; Cu2+; Dopamine; Fe2+; Fe3+; Folate; Formate; Fumarate; L-glutamine; L-glutamate; Glycyl-L-asparagine; Glycyl-L-aspartate; Glycerol 3-phosphate; Gly-Cys; Glycyl-L-glutamine; Glycyl-L-glutamate; Glycylleucine; Glycyl-L-methionine; Glycylphenylalanine; Glycylproline; Glycyl-L-tyrosine; proton; Hydrogen; Water; Hg2+; Hypoxanthine; L-isoleucine; potassium; L-lactate; L-leucine; D-Methionine; L-methionine; L-methionyl-L-alanine; L-methionine-R-sulfoxide; L-Methionine Sulfoxide; magnesium; Mn2+; Menaquinone 7; Menaquinone 8; m-Tyramine; Sodium; Ammonium; NMN; Nitrite; Nitrate; O2; octadecanoate (n-C18:0); Ornithine; Lead; L-phenylalanine; Protoheme; hydrogenphosphate; (R)-Pantothenate; Diphosphate; L-proline; Riboflavin; L-serine; Siroheme; sulfate; Spermidine; Succinate; Thiamin; L-tryptophan; L-tyrosine; uracil; L-valine; Xanthine; Zinc.
Boundary reactions, cytosol, both ways: Produced biomass; Peptidoglycan polymer (n-1 subunits).